Organism: Streptomyces albireticuli. Proteins placed by automatic annotation (unreviewed entries).

Member: tRNA (guanine(46)-N(7))-methyltransferase (EC 2.1.1.33). Genes: trmB (CK936_18655, A0A2A2D7H1)
  guanosine(46) in tRNA + S-adenosyl-L-methionine = N(7)-methylguanosine(46) in tRNA + S-adenosyl-L-homocysteine [RHEA:42708]

Pathway: N(7)-methylguanine-tRNA biosynthesis (trna modification) in Streptomyces albireticuli.
